# Protein biosynthesis > mRNA quality control > NMD Nonsense-Mediated Decay > eRF1-eRF3 aberrant mRNA detection complex

Organism: Davidia involucrata
Source: MapMan bin assignment (PLAZA 5.0)

Protein biosynthesis > mRNA quality control > NMD Nonsense-Mediated Decay > eRF1-eRF3 aberrant mRNA detection complex > component eRF1 (1):
- Dinv44734

Protein biosynthesis > mRNA quality control > NMD Nonsense-Mediated Decay > eRF1-eRF3 aberrant mRNA detection complex > GTPase component eRF3 (2):
Dinv15400 Dinv26365

Identifier: 17.3.2.1
Parent bin: Protein biosynthesis > mRNA quality control > NMD Nonsense-Mediated Decay
Child terms with annotated genes: Protein biosynthesis > mRNA quality control > NMD Nonsense-Mediated Decay > eRF1-eRF3 aberrant mRNA detection complex > component eRF1 (1); Protein biosynthesis > mRNA quality control > NMD Nonsense-Mediated Decay > eRF1-eRF3 aberrant mRNA detection complex > GTPase component eRF3 (2)
